Carbohydrate metabolism > starch metabolism > biosynthesis > ISA1-ISA2 isoamylase-type starch debranching complex > component ISA1
Glycine max, MapMan bin assignment (MapMan store resource 533)

Identifier: 3.2.2.6.1
Parent bin: Carbohydrate metabolism > starch metabolism > biosynthesis > ISA1-ISA2 isoamylase-type starch debranching complex

Genes assigned to this bin (1):
- LOC100792587 (isoamylase 1, chloroplastic)
